Organism: Dactylococcopsis salina PCC 8305, genome GCF_000317615.1 (Cyanobacteriota); 7 of 9 orthologous groups of one pathway present.

- NadB, Aspartate oxidase (COG0029; EC 1.4.3.16): DACSA_RS15475 (WP_015230651.1, 542 aa)
- NadA, Quinolinate synthase (COG0379; EC 2.5.1.72): DACSA_RS15040 (WP_015230569.1, 322 aa)
- NadC, Nicotinate-nucleotide pyrophosphorylase (COG0157; EC 2.4.2.19): DACSA_RS04545 (WP_015228632.1, 283 aa)
- PncB, Nicotinate phosphoribosyltransferase (COG1488; EC 6.3.4.21): DACSA_RS13210 (WP_015230234.1, 445 aa)
- NadD, Nicotinate mononucleotide adenylyltransferase (COG1057; EC 2.7.7.18): DACSA_RS13215 (WP_015230235.1, 201 aa)
- NadE, NAD+ synthase (COG0171; EC 6.3.1.5): DACSA_RS13225 (WP_015230237.1, 563 aa)
- PncC, Nicotinamide mononucleotide deamidase (COG1546; EC 3.5.1.42): DACSA_RS14545 (WP_015230486.1, 420 aa)
Not found in this genome: NadR (COG1056), NadR3 (COG3172)

Pathway or system: NAD biosynthesis.
